Type IVB secretion/DNA transfer system in Tumebacillus avium AR23208

Genome GCF_002162355.1 (Bacilli); 1 of 7 orthologous groups present.

- DotG, Type IVB secretion/DNA transfer system protein DotG/IcmE, contains pentapeptide repeats (COG1357): CBW65_RS00345 (WP_087455053.1, 201 aa), CBW65_RS04220 (WP_087455748.1, 267 aa), CBW65_RS04305 (WP_087455763.1, 288 aa)
Not found in this genome: DotC (COG6034), DotD (COG6035), DotE (COG6036), DotF (COG6037), DotH (COG6038), DotN (COG6039)
